Valine, leucine and isoleucine degradation in unclassified Clostridiales 4 (metagenomic species pangenome msp_0673)
Subsystem of Gut microbiome atlas model msp_0673, a genome-scale metabolic model of unclassified Clostridiales 4 (metagenomic species pangenome msp_0673). It holds 5 reactions.
The model file names no subsystems; reactions are grouped by the subsystem or pathway that their identifiers have in BiGG, VMH, KEGG or MetaCyc, so a group may be only a fragment of its pathway.

1. L-Leucine:2-oxoglutarate aminotransferase (rxn00806), EC 2.6.1.42, 2.6.1.6, 2.6.1.67
   2-Oxoglutarate + L-Leucine ⇌ L-Glutamate + 4MOP  (cytosol)

2. L-Valine:2-oxoglutarate aminotransferase (rxn00903), EC 2.6.1.42, 2.6.1.6
   2-Oxoglutarate + L-Valine ⇌ L-Glutamate + 3-Methyl-2-oxobutanoate  (cytosol)

3. L-Isoleucine:2-oxoglutarate aminotransferase (rxn01575), EC 2.6.1.42
   2-Oxoglutarate + L-Isoleucine ⇌ L-Glutamate + 3MOP  (cytosol)

4. Propanoyl-CoA:carbon-dioxide ligase (ADP-forming) (rxn01355), EC 6.4.1.3
   ATP + Propionyl-CoA + H2CO3 → ADP + Phosphate + H+ + D-methylmalonyl-CoA  (cytosol)

5. (S)-Methylmalonate semialdehyde:NAD+ oxidoreductase (rxn02729), EC 1.2.1.3
   H2O + NAD + 3-Oxo-2-methylpropanoate → NADH + 2 H+ + Methylmalonate  (cytosol)